Organism: Phyllostachys edulis

Inferred computationally, by protein orthology, from the curated rice pathway; names of forms and residue numbers follow that pathway's proteins.

Steps (the source gives no order; links and order are inferred where one step's product is used by another):

Step 1: Nuclear uptake of JAZ
Reaction: JAZ [cytosol] -> JAZ [nucleoplasm]
Where:
  JAZ = any of Homologues of JAZ (Os02g0148500), Homologues of JAZ (Os03g0180800), Homologues of JAZ (Os03g0180900), PH01001584G0350
  Homologues of JAZ (Os02g0148500) = any of PH01000114G0660, PH01000750G0690, PH01001253G0390, PH01000878G0620
  Homologues of JAZ (Os03g0180800) = any of PH01000008G2960, PH01000115G0040, PH01000213G1410, PH01002950G0020, PH01001852G0020, PH01001078G0280, PH01000038G0510
  Homologues of JAZ (Os03g0180900) = any of PH01000158G0210, PH01000038G0470, PH01000213G1380, PH01000115G0020, PH01000310G0500, PH01000360G1030, PH01001078G0420, PH01000052G0540
Next: step 2, step 8

Step 2: JAZ binds MYC like
Reaction: JAZ + Homologues of MYC2 -> JAZ/MYC complex
Location: nucleoplasm
Where:
  Homologues of MYC2 = any of PH01001857G0270, PH01003119G0170
  JAZ/MYC complex = complex of JAZ, Homologues of MYC2
Next: step 3, step 7

Step 3: JAZ/MYC binds NINJA
Reaction: JAZ/MYC complex + NINJA -> JAZ/MYC/NINJA complex
Location: nucleoplasm
Where:
  NINJA = any of Homologues of NINJA (Os03g0419100), Homologues of NINJA (Os05g0558800)
  Homologues of NINJA (Os03g0419100) = any of PH01002968G0010, PH01000106G0350, PH01000882G0120, PH01001021G0580, PH01000306G0540
  Homologues of NINJA (Os05g0558800) = any of PH01000024G0160, PH01003350G0070
  JAZ/MYC/NINJA complex = complex of JAZ/MYC complex, NINJA
Next: step 4

Step 4: JAZ/MYC/NINJA binds TPL
Reaction: JAZ/MYC/NINJA complex + TPL/TPR -> JAZ/MYC/NINJA/TPL complex
Location: nucleoplasm
Where:
  TPL/TPR = any of Homologues of TPL/TPR1 (Os01g0254100), Homologues of TPL/TPR2
  Homologues of TPL/TPR1 (Os01g0254100) = any of PH01000632G0580, PH01000133G1570
  Homologues of TPL/TPR2 = any of PH01003660G0030, PH01001742G0350, PH01001238G0220, PH01000853G0020, PH01000308G0750
  JAZ/MYC/NINJA/TPL complex = complex of JAZ/MYC/NINJA complex, TPL/TPR
Next: step 5

Step 5: JAZ/MYC/NINJA/TPL binds HDA19
Reaction: JAZ/MYC/NINJA/TPL complex + Homologues of HDA19 (OS02G0214900) -> JAZ/MYC/NINJA/TPL - HDA19
Location: nucleoplasm
Where:
  Homologues of HDA19 (OS02G0214900) = any of PH01007228G0020, PH01000378G0030, PH01000514G0270, PH01003213G0200, PH01001216G0310, PH01001047G0070, PH01000285G0860
  JAZ/MYC/NINJA/TPL - HDA19 = complex of JAZ/MYC/NINJA/TPL complex, Homologues of HDA19 (OS02G0214900)
Next: step 6

Step 6: MYC induced transcription of JA induced genes
Reaction: Homologues of MYC2 -> MYC induced transcription
Location: nucleoplasm
Negative regulators: JAZ/MYC/NINJA/TPL - HDA19

Step 7: Transcription of OsOPR
Reaction: PH01002347G0200 -> Transcription of OsOPR
Location: nucleoplasm
Activators (+): Homologues of MYC2
Negative regulators: JAZ/MYC complex

Step 8: SLR1 (Os03g0707600) [cytosol] Transcription repression by SLR1 [nucleoplasm]
Reaction: Homologues of SLR1 (Os03g0707600) [cytosol] -> Transcription repression by SLR1 [nucleoplasm]
Negative regulators: JAZ [nucleoplasm]
Where:
  Homologues of SLR1 (Os03g0707600) = any of PH01002560G0270, PH01143550G0010, PH01000142G0910, PH01000254G0530

Step 9: Jasmonate conjugation
Reaction: (-)-jasmonate + ATP + L-Ile -> Jasmonyl-isoleucine + AMP + PPi
Location: cytosol
Catalysed by: Jasmonyl-isoleucine synthetase, ligase activity, forming carbon-nitrogen bonds (EC 6.3)
Where:
  L-Ile = L-isoleucine zwitterion
  Jasmonyl-isoleucine = (-)-Jasmonoyl-L-isoleucine
  Jasmonyl-isoleucine synthetase = any of Homologues of JAR1 (Os01g0221100), PH01000258G0940
  Homologues of JAR1 (Os01g0221100) = any of PH01000121G0340, PH01000448G0590, PH01000005G3030
Next: step 10

Step 10: COI1 binds JA-Ile conjugate
Reaction: Homologues of Os03g0265500 [cytosol] + Jasmonyl-isoleucine [cytosol] -> COI1 bound to JA-Ile [cytoplasm]
Where:
  Homologues of Os03g0265500 = any of PH01001003G0730, PH01000400G0140, PH01000090G1240, PH01000004G4100, PH01000154G0910
  COI1 bound to JA-Ile = complex of jasmonoyl-isoleucine, Homologues of Os03g0265500
  jasmonoyl-isoleucine = (-)-Jasmonoyl-L-isoleucine
Next: step 11

Step 11: Ubiquitination and proteosomal degradation of JAZ
Inputs: JAZ
Location: cytosol
Activators (+): COI1 bound to JA-Ile [cytoplasm]

Step 12: Nuclear uptake of JAV1
Reaction: JAV1 [cytosol] -> JAV1 [nucleoplasm]
Where:
  JAV1 = any of Homologues of JAV1 (Os03g0320500), PH01000091G0990
  Homologues of JAV1 (Os03g0320500) = any of PH01000811G0090, PH01001134G0540, PH01001184G0450, PH01000266G0360, PH01004307G0040
Next: step 13

Step 13: JAV1 binds WRKY
Reaction: JAV1 + Homologues of WRKY72 (Os11g0490900) -> JAV1 - WRKY
Location: nucleoplasm
Where:
  Homologues of WRKY72 (Os11g0490900) = any of PH01001362G0060, PH01001100G0250, PH01003579G0140, PH01001131G0560, PH01000524G0850, PH01000271G0420, PH01000463G0800, PH01005961G0010, PH01002142G0270, PH01000823G0340, PH01278028G0010, PH01000130G0620, PH01001004G0240, PH01004940G0100
  JAV1 - WRKY = complex of JAV1, Homologues of WRKY72 (Os11g0490900)

Step 14: Ubiquitination and proteosomal degradation of JAV1
Inputs: JAV1
Location: cytosol

Step 15: EIN3/EILI [cytosol] EIN3/EIL1 induced transcription [nucleoplasm]
Reaction: Homologues of EIN3/EILI (Os07g0685700) [cytosol] -> EIN3/EIL1 induced transcription [nucleoplasm]
Where:
  Homologues of EIN3/EILI (Os07g0685700) = any of PH01001184G0290, PH01004348G0070, PH01000468G0530

Step 16: Transcription of PDF 2.1 like
Outputs: Homologues of PDF2.1 Like (Os03g0130300)
Location: nucleoplasm
Activators (+): ORA59/ERF Like
Where:
  Homologues of PDF2.1 Like (Os03g0130300) = any of PH01000409G0550, PH01003141G0090, PH01000243G0810
  ORA59/ERF Like = any of Homologues of ORA59/ERF Like (Os03g0860100), Homologues of ORA59/ERF Like (Os03g0150200)
  Homologues of ORA59/ERF Like (Os03g0860100) = any of PH01001229G0220, PH01001938G0330, PH01000085G0010
  Homologues of ORA59/ERF Like (Os03g0150200) = any of PH01026494G0010, PH01001864G0070, PH01001381G0480, PH01001634G0140, PH01000069G0560, PH01000173G0700, PH01003923G0110

Step 17: ORA59/ERF Like [nucleoplasm] upregulation of ERF [nucleoplasm]
Reaction: ORA59/ERF Like -> upregulation of ERF
Location: nucleoplasm
Activators (+): Homologues of EIN3/EILI (Os07g0685700) [cytosol]

Participating genes (93): PH01000004G4100, PH01000005G3030, PH01000008G2960, PH01000024G0160, PH01000038G0470, PH01000038G0510, PH01000052G0540, PH01000069G0560, PH01000085G0010, PH01000090G1240, PH01000091G0990, PH01000106G0350, PH01000114G0660, PH01000115G0020, PH01000115G0040, PH01000121G0340, PH01000130G0620, PH01000133G1570, PH01000142G0910, PH01000154G0910, PH01000158G0210, PH01000173G0700, PH01000213G1380, PH01000213G1410, PH01000243G0810, PH01000254G0530, PH01000258G0940, PH01000266G0360, PH01000271G0420, PH01000285G0860, PH01000306G0540, PH01000308G0750, PH01000310G0500, PH01000360G1030, PH01000378G0030, PH01000400G0140, PH01000409G0550, PH01000448G0590, PH01000463G0800, PH01000468G0530, PH01000514G0270, PH01000524G0850, PH01000632G0580, PH01000750G0690, PH01000811G0090, PH01000823G0340, PH01000853G0020, PH01000878G0620, PH01000882G0120, PH01001003G0730, PH01001004G0240, PH01001021G0580, PH01001047G0070, PH01001078G0280, PH01001078G0420, PH01001100G0250, PH01001131G0560, PH01001134G0540, PH01001184G0290, PH01001184G0450, PH01001216G0310, PH01001229G0220, PH01001238G0220, PH01001253G0390, PH01001362G0060, PH01001381G0480, PH01001584G0350, PH01001634G0140, PH01001742G0350, PH01001852G0020, PH01001857G0270, PH01001864G0070, PH01001938G0330, PH01002142G0270, PH01002347G0200, PH01002560G0270, PH01002950G0020, PH01002968G0010, PH01003119G0170, PH01003141G0090, PH01003213G0200, PH01003350G0070, PH01003579G0140, PH01003660G0030, PH01003923G0110, PH01004307G0040, PH01004348G0070, PH01004940G0100, PH01005961G0010, PH01007228G0020, PH01026494G0010, PH01143550G0010, PH01278028G0010

Name of the pathway: Jasmonic acid signaling
Plant Reactome R-PED-6787011

Parent pathway: Hormone signaling, transport, and metabolism